Organism: Brachypodium distachyon
Source: MapMan bin assignment (PLAZA 5.0)

Genes assigned to this bin (1):
- LOC100826386 (probable dolichyl-diphosphooligosaccharide--protein glycosyltransferase subunit 3)

MapMan bin: Protein modification > glycosylation > N-linked glycosylation > oligosaccharyl transferase (OST) complex > component OST3/6
Identifier: 18.1.1.5.3
Parent bin: Protein modification > glycosylation > N-linked glycosylation > oligosaccharyl transferase (OST) complex
